Nucleotide metabolism > deoxynucleotides > biosynthesis > thymidylate synthase
Oryza brachyantha, MapMan bin assignment (PLAZA 5.0)

Identifier: 6.3.1.2
Parent bin: Nucleotide metabolism > deoxynucleotides > biosynthesis

Genes assigned to this bin (2):
- OB12G19370
- LOC102699594 (putative bifunctional dihydrofolate reductase-thymidylate synthase)
